Organism: Dickeya dadantii 3937. Proteins placed by automatic annotation (unreviewed entries).

Sub-pathway: adenosylcobalamin from cob(II)yrinate a,c-diamide
Step 2 of 7: corrinoid adenosyltransferase (EC 2.5.1.17). Genes: btuR (Dda3937_00581, E0SBX0)
  2 cob(II)yrinate a,c diamide + reduced [electron-transfer flavoprotein] + 2 ATP = 2 adenosylcob(III)yrinate a,c-diamide + 2 triphosphate + oxidized [electron-transfer flavoprotein] + 3 H(+) [RHEA:11528]
  2 cob(II)alamin + reduced [electron-transfer flavoprotein] + 2 ATP = 2 adenosylcob(III)alamin + 2 triphosphate + oxidized [electron-transfer flavoprotein] + 3 H(+) [RHEA:28671]

Sub-pathway: precorrin-2 from uroporphyrinogen III
Step 1 of 1: uroporphyrinogen-III C-methyltransferase (EC 2.1.1.107); precorrin-2 dehydrogenase (EC 1.3.1.76); sirohydrochlorin ferrochelatase (EC 4.99.1.4). Genes: cysG1 (Dda3937_00212, E0SDJ9)
  uroporphyrinogen III + 2 S-adenosyl-L-methionine = precorrin-2 + 2 S-adenosyl-L-homocysteine + H(+) [RHEA:32459]
  precorrin-2 + NAD(+) = sirohydrochlorin + NADH + 2 H(+) [RHEA:15613]
  siroheme + 2 H(+) = sirohydrochlorin + Fe(2+) [RHEA:24360]

Pathway: adenosylcobalamin biosynthesis (cofactor biosynthesis) in Dickeya dadantii 3937.
